PpGpp biosynthesis in Pseudomonas mosselii

Class: Purine metabolism. Proteins placed by automatic annotation (unreviewed entries).

Sub-pathway: ppGpp from GDP
Step 1 of 1: guanosine-3',5'-bis(diphosphate) 3'-diphosphatase (EC 3.1.7.2). Genes: spoT (FEM01_17225, A0A5R8YV27)
  guanosine 3',5'-bis(diphosphate) + H2O = GDP + diphosphate + H(+) [RHEA:14253]
